A KEGG organism pathway
Organism: Pseudomonas azerbaijanorientalis (Prokaryotes > Bacteria > other Gammaproteobacteria > Pseudomonas)
The steps and any description are KEGG's general ones. This genome's genes are matched to them by orthology.

[Genes]
- KSS91_27430: RNA pyrophosphohydrolase [K08311; EC 3.6.1.-]
- rne (KSS91_21770): ribonuclease E [K08300; EC 3.1.26.12]
- rhlB (KSS91_23790): ATP-dependent RNA helicase RhlB [K03732; EC 5.6.2.7]
- eno (KSS91_06405): phosphopyruvate hydratase [K01689; EC 4.2.1.11]
- pnp (KSS91_04385): polyribonucleotide nucleotidyltransferase [K00962; EC 2.7.7.8]
- KSS91_25180: DEAD/DEAH box helicase [K11927; EC 5.6.2.7]
- KSS91_26950: DEAD/DEAH box helicase [K11927; EC 5.6.2.7]
- rnr (KSS91_03185): ribonuclease R [K12573; EC 3.1.13.1]
- KSS91_08115: DEAD/DEAH box helicase [K05592; EC 5.6.2.7]
- KSS91_01850: RecQ family ATP-dependent DNA helicase [K03654; EC 5.6.2.4]
- recQ (KSS91_21285): DNA helicase RecQ [K03654; EC 5.6.2.4]
- rho (KSS91_27795): transcription termination factor Rho [K03628]
- dnaK (KSS91_04275): molecular chaperone DnaK [K04043]
- groL (KSS91_23435): chaperonin GroEL [K04077; EC 5.6.1.7]
- hfq (KSS91_03130): RNA chaperone Hfq [K03666]
- ppk1 (KSS91_27835): polyphosphate kinase 1 [K00937; EC 2.7.4.1]
- ppk2 (KSS91_17055): polyphosphate kinase 2 [K22468; EC 2.7.4.34]
- KSS91_24655: polynucleotide adenylyltransferase PcnB [K00970; EC 2.7.7.19]

The pathway described above: RNA degradation - Pseudomonas azerbaijanorientalis
KEGG pathway paze03018
Class: Genetic Information Processing > Folding, sorting and degradation
